FMN biosynthesis in Bipolaris zeicola 26-R-13

Class: Cofactor biosynthesis. Proteins placed by automatic annotation (unreviewed entries).

Sub-pathway: FMN from riboflavin (ATP route)
Step 1 of 1: riboflavin kinase (EC 2.7.1.26). Genes: COCCADRAFT_106539 (W6YE13)
  riboflavin + ATP = FMN + ADP + H(+) [RHEA:14357]
